Organism: Ictidomys tridecemlineatus
Source: Rat Genome Database Pathway Ontology annotations
Evidence codes: ISO sequence orthology

Genes annotated directly (7):
- Bmp2 (bone morphogenetic protein 2): ISO from PID; ISO PMID:16361357
- Bmp4 (bone morphogenetic protein 4): ISO from PID; ISO PMID:18985159
- Bmpr2 (bone morphogenetic protein receptor type 2): ISO from PID; ISO PMID:16361357
- Slc39a13 (solute carrier family 39 member 13): ISO PMID:18985159
- Smad1 (SMAD family member 1): ISO from PID; ISO PMID:16361357; ISO PMID:18985159
- Smad5 (SMAD family member 5): ISO from PID; ISO PMID:16361357; ISO PMID:18985159
- Smad9 (SMAD family member 9): ISO from PID; ISO PMID:16361357

Genes annotated directly: ISO from PID (36):
Smad6, Ctdspl, Gsk3b, Bmpr1b, Xiap, Tab1, Chrdl1, Smad7, Ctdsp2, Zfyve16, Nup214, Tab2, Chrd, Fst, Cer1, Smurf2, Rgma, Ski, Bambi, Bmp7, Rgmb, Ppp1ca, Bmp6, Smad4, Mapk1,
Bmpr1a, Ctdsp1, Ppm1a, Ppp1r15a, Grem1, Hjv, Nog, Ahsg, Sostdc1, Map3k7, Smurf1

Pathway: Bone morphogenetic proteins signaling pathway
The bone morphogenetic proteins (BMP) are related to TGF-beta and activins and are members of the TGF-beta superfamily. The BMP signaling pathway plays important roles in induction and patterning of the mesoderm. BMP pathway cross-talks to other pathways such as TGF-beta, Wnt, MAPK, Notch, JAK-STAT and others.
Identifier: PW:0000330
Parent terms: is a transforming growth factor-beta superfamily mediated signaling pathway; is a signaling pathway pertinent to development
